Organism: Arabidopsis thaliana

Receptors in cell-cell communication lists:
- AGP3 (Classical arabinogalactan protein 3): listed by PlantPhoneDB; from STRING
- SHV2: listed by PlantPhoneDB; from STRING

Ligand: GH9C1